Organism: Eragrostis curvula
Source: MapMan bin assignment (PLAZA 5.0)

Genes assigned to this bin (3):
- EJB05_04012
- EJB05_15499
- EJB05_57454

MapMan bin: Protein biosynthesis > ribosome biogenesis > small ribosomal subunit (SSU) > SSU proteome > component RPS15
Identifier: 17.1.3.1.16
Parent bin: Protein biosynthesis > ribosome biogenesis > small ribosomal subunit (SSU) > SSU proteome
